# THOC1
Organism: Homo sapiens
Evidence: text mining, prediction, high-throughput screens or automatic expansion of pathway diagrams; not curated as such by hand
Identifier: Q96FV9
Protein name: THO complex subunit 1

Text-mined or predicted regulation:
MAPK14 (Mitogen-activated protein kinase 14) acts on THOC1 [NetworKIN; PMID 17570479]
NFE2L2 (Nuclear factor erythroid 2-related factor 2) induces transcription of THOC1 [ExTRI; PMID 23688498]
NFKB1 complex induces transcription of THOC1 [ExTRI; PMID 22952718]
NFKB1+NFKB2 complex induces transcription of THOC1 [ExTRI; PMID 22952718]
NFKB1+REL complex induces transcription of THOC1 [ExTRI; PMID 22952718]
NFKB1+RELA complex induces transcription of THOC1 [ExTRI; PMID 22952718]
NFKB1+RELB complex induces transcription of THOC1 [ExTRI; PMID 22952718]
NFKB2 complex induces transcription of THOC1 [ExTRI; PMID 22952718]
NFKB2+REL complex induces transcription of THOC1 [ExTRI; PMID 22952718]
NFKB2+RELA complex induces transcription of THOC1 [ExTRI; PMID 22952718]
NFKB2+RELB complex induces transcription of THOC1 [ExTRI; PMID 22952718]
REL complex induces transcription of THOC1 [ExTRI; PMID 22952718]
RELA complex induces transcription of THOC1 [ExTRI; PMID 22952718]
RELA+RELB complex induces transcription of THOC1 [ExTRI; PMID 22952718]
RELB complex induces transcription of THOC1 [ExTRI; PMID 22952718]
REL+RELA complex induces transcription of THOC1 [ExTRI; PMID 22952718]
REL+RELB complex induces transcription of THOC1 [ExTRI; PMID 22952718]
Transcription factors without a cited paper, each regulates transcription of THOC1: CTCF, E2F1, E2F4, EGR1, ETS1, FOS, FOXA1, HNF4A, PRDM14, STAT1 [PAZAR, DoRothEA confidence D]; GLYR1 [ReMap, DoRothEA confidence D]; SP2 [ENCODE-proximal]
Phosphorylation at Ser560 by MAPK14 [KEA; PMID 17570479]